S-adenosyl-L-methionine biosynthesis in Xenorhabdus kozodoii

Class: Amino-acid biosynthesis. Proteins placed by automatic annotation (unreviewed entries).

Sub-pathway: S-adenosyl-L-methionine from L-methionine
Step 1 of 1: methionine adenosyltransferase (EC 2.5.1.6). Genes: metK (Xkoz_00978, A0A2D0LFD3)
  L-methionine + ATP + H2O = S-adenosyl-L-methionine + phosphate + diphosphate [RHEA:21080]
